A KEGG organism pathway
Organism: Mycolicibacter minnesotensis (Prokaryotes > Bacteria > Actinomycetota > Mycolicibacter)
Derived from the reference map by orthology, which does not show that the pathway is active here.

## Reaction sequence 1
1) D-Fructose 6-phosphate => D-Glucosamine 6-phosphate. L-Glutamine + D-Fructose 6-phosphate <=> L-Glutamate + D-Glucosamine 6-phosphate (R00768, EC 2.6.1.16). Catalysed by glutamine---fructose-6-phosphate transaminase (isomerizing): glmS (MMIN_09510).
2) D-Glucosamine 6-phosphate <=> alpha-D-Glucosamine 1-phosphate. alpha-D-Glucosamine 1-phosphate <=> D-Glucosamine 6-phosphate (R02060, EC 5.4.2.10). Catalysed by phosphoglucosamine mutase: glmM (MMIN_09620).
3) alpha-D-Glucosamine 1-phosphate => N-Acetyl-alpha-D-glucosamine 1-phosphate. Acetyl-CoA + alpha-D-Glucosamine 1-phosphate <=> CoA + N-Acetyl-alpha-D-glucosamine 1-phosphate (R05332, EC 2.3.1.157). Catalysed by bifunctional UDP-N-acetylglucosamine pyrophosphorylase / glucosamine-1-phosphate N-acetyltransferase: glmU (MMIN_26190).
4) N-Acetyl-alpha-D-glucosamine 1-phosphate => UDP-N-acetyl-alpha-D-glucosamine. UTP + N-Acetyl-alpha-D-glucosamine 1-phosphate <=> Diphosphate + UDP-N-acetyl-alpha-D-glucosamine (R00416, EC 2.7.7.23). Catalysed by bifunctional UDP-N-acetylglucosamine pyrophosphorylase / glucosamine-1-phosphate N-acetyltransferase: glmU.
5) UDP-N-acetyl-alpha-D-glucosamine => UDP-N-acetyl-3-(1-carboxyvinyl)-D-glucosamine. Phosphoenolpyruvate + UDP-N-acetyl-alpha-D-glucosamine <=> UDP-N-acetyl-3-(1-carboxyvinyl)-D-glucosamine + Orthophosphate (R00660, EC 2.5.1.7). Catalysed by UDP-N-acetylglucosamine 1-carboxyvinyltransferase: murA (MMIN_29130).
6) UDP-N-acetyl-3-(1-carboxyvinyl)-D-glucosamine => UDP-N-acetylmuramate. UDP-N-acetylmuramate + NAD+ <=> UDP-N-acetyl-3-(1-carboxyvinyl)-D-glucosamine + NADH + H+ (R03191, EC 1.3.1.98). Catalysed by UDP-N-acetylmuramate dehydrogenase: murB (MMIN_21840). Alternatively: UDP-N-acetylmuramate + NADP+ <=> UDP-N-acetyl-3-(1-carboxyvinyl)-D-glucosamine + NADPH + H+ (R03192, EC 1.3.1.98). Catalysed by UDP-N-acetylmuramate dehydrogenase: murB.

## Reaction sequence 2
1) D-Fructose 6-phosphate <=> D-Mannose 6-phosphate. D-Mannose 6-phosphate <=> D-Fructose 6-phosphate (R00772, EC 5.3.1.8). Catalysed by mannose-6-phosphate isomerase: manA (MMIN_07350).
2) D-Mannose 6-phosphate <=> D-Mannose 1-phosphate (R01818, EC 5.4.2.8). Catalysed by phosphomannomutase: manB_1 (MMIN_07370), pmmB (MMIN_08140).
3) D-Mannose 1-phosphate <=> GDP-mannose. GTP + D-Mannose 1-phosphate <=> Diphosphate + GDP-mannose (R00885, EC 2.7.7.13). Catalysed by mannose-1-phosphate guanylyltransferase: manB_2 (MMIN_07450).

## Reaction sequence 3
1) alpha-D-Galactose => alpha-D-Galactose 1-phosphate. ATP + alpha-D-Galactose <=> ADP + alpha-D-Galactose 1-phosphate (R01092, EC 2.7.1.6). Catalysed by galactokinase: galK (MMIN_22770).
2) alpha-D-Galactose 1-phosphate <=> UDP-alpha-D-galactose. UDP-glucose + alpha-D-Galactose 1-phosphate <=> D-Glucose 1-phosphate + UDP-alpha-D-galactose (R00955, EC 2.7.7.12). Catalysed by UDPglucose--hexose-1-phosphate uridylyltransferase: galT (MMIN_22760).

## Reaction sequence 4
1) UDP-glucose <=> UDP-alpha-D-galactose (R00291, EC 5.1.3.2). Catalysed by UDP-glucose 4-epimerase: galE1 (MMIN_13280), MMIN_22090.
2) UDP-alpha-D-galactose <=> UDP-alpha-D-galactofuranose (R00505, EC 5.4.99.9). Catalysed by UDP-galactopyranose mutase: glf (MMIN_15630).

## Reaction sequence 5 (genes listed for only part of it)
1) alpha-D-Glucose => alpha-D-Glucose 6-phosphate. ATP + alpha-D-Glucose <=> ADP + alpha-D-Glucose 6-phosphate (R01786, EC 2.7.1.2). Catalysed by glucokinase: MMIN_23390. Alternatively: Polyphosphate + alpha-D-Glucose <=> Polyphosphate + alpha-D-Glucose 6-phosphate (R02189, EC 2.7.1.63). Catalysed by polyphosphate glucokinase: ppgK (MMIN_01490).
2) alpha-D-Glucose 6-phosphate <=> D-Glucose 1-phosphate. Reaction R00959. No gene is listed for this step.
3) D-Glucose 1-phosphate <=> UDP-glucose. UTP + D-Glucose 1-phosphate <=> Diphosphate + UDP-glucose (R00289, EC 2.7.7.9). Catalysed by UTP--glucose-1-phosphate uridylyltransferase: galU (MMIN_25740).

## Further reactions
N-Acetyl-D-glucosamine 6-phosphate => D-Glucosamine 6-phosphate. N-Acetyl-D-glucosamine 6-phosphate + H2O <=> D-Glucosamine 6-phosphate + Acetate (R02059, EC 3.5.1.25). Catalysed by N-acetylglucosamine-6-phosphate deacetylase: nagA (MMIN_08390).
Chitobiose => N-Acetyl-D-glucosamine. Chitobiose + H2O <=> 2 N-Acetyl-D-glucosamine (R00022, EC 3.2.1.52). Catalysed by beta-N-acetylhexosaminidase: MMIN_19560.
alpha-D-Glucose 6-phosphate <=> beta-D-Fructose 6-phosphate (R02740, EC 5.3.1.9). Catalysed by glucose-6-phosphate isomerase: pgi (MMIN_25190).
alpha-D-Glucose 6-phosphate <=> D-Fructose 6-phosphate (R13199, EC 5.3.1.9). Catalysed by glucose-6-phosphate isomerase: pgi.
D-Glucose 1-phosphate <=> ADP-glucose. ATP + D-Glucose 1-phosphate <=> Diphosphate + ADP-glucose (R00948, EC 2.7.7.27). Catalysed by glucose-1-phosphate adenylyltransferase: glgC (MMIN_28180).
D-Glucose 1-phosphate => dTDP-glucose. dTTP + D-Glucose 1-phosphate <=> Diphosphate + dTDP-glucose (R02328, EC 2.7.7.24). Catalysed by glucose-1-phosphate thymidylyltransferase: rmlA (MMIN_20390).
UDP-L-arabinose <=> UDP-L-arabinofuranose (R09009, EC 5.4.99.9). Catalysed by UDP-galactopyranose mutase: glf.

## Compounds on the reference map, across all species
UDP-glucose; D-Glucose; UDP-N-acetyl-alpha-D-glucosamine; UDP-alpha-D-galactose; D-Fructose 6-phosphate; D-Fructose; GDP-mannose; D-Glucose 1-phosphate; N-Acetyl-D-glucosamine; D-Mannose; UDP-glucuronate; D-Xylose; UDP-D-xylose; D-Glucuronate; UDP-N-acetyl-D-galactosamine; D-Arabinose; L-Arabinose; alpha-D-Glucose; D-Mannose 6-phosphate; GDP-L-fucose; D-Glucosamine; D-Galacturonate; D-Glucosamine 6-phosphate; N-Acetyl-D-glucosamine 6-phosphate; GDP-glucose; alpha-D-Galactose 1-phosphate; Chitin; ADP-glucose; CDP-glucose; UDP-D-galacturonate; D-Mannose 1-phosphate; N-Acetyl-D-mannosamine; alpha-D-Glucose 6-phosphate; Pectin; Chitosan; dTDP-glucose; UDP-L-arabinose; GDP-D-mannuronate; alpha-D-Galactose; L-Fucose; UDP-N-acetylmuramate; N-Acetyl-D-galactosamine; UDP-N-acetyl-D-mannosamine; UDP-apiose; Chitobiose; D-Galactosamine; GDP-L-galactose; 1,4-beta-D-Xylan; Arabinan; N-Acetylmuramate; L-Fucose 1-phosphate; UDP-alpha-D-galactofuranose; alpha-D-Xylose 1-phosphate; beta-L-Arabinose 1-phosphate; 1-Phospho-alpha-D-galacturonate; N-Acetyl-D-mannosamine 6-phosphate; N-Acetyl-alpha-D-glucosamine 1-phosphate; UDP-N-acetyl-3-(1-carboxyvinyl)-D-glucosamine; D-Glucuronate 1-phosphate; D-Glucosaminide; alpha-D-Glucosamine 1-phosphate; N-Acetyl-D-galactosamine 6-phosphate; D-Galactosamine 6-phosphate; UDP-6-sulfoquinovose; GDP-L-gulose; alpha-D-Arabinopyranose 1-phosphate; N-Acetylmuramic acid 6-phosphate; GDP-D-arabinopyranose; N-Acetyl-alpha-D-galactosamine 1-phosphate; UDP-L-arabinofuranose; 1,6-Anhydro-N-acetyl-beta-muramate; N-Acetylmuramic acid alpha-1-phosphate; alpha-D-Galactosamine 1-phosphate

Name of this pathway: Amino sugar and nucleotide sugar metabolism - Mycolicibacter minnesotensis
KEGG pathway mmin00520
Class: Metabolism > Glycan biosynthesis and metabolism

## Modules complete in this genome
UDP-Gal biosynthesis, Gal => UDP-Gal (M00554)
UDP-GlcNAc biosynthesis, prokaryotes, Fru-6P => UDP-GlcNAc (M00909)
UDP-MurNAc biosynthesis, Fru-6P => UDP-MurNAc (M00995)
UDP-Galf biosynthesis, UDP-Glc => UDP-Galf (M01004)
GDP-Man biosynthesis, Fru-6P => GDP-Man (M01000)

## Related pathways
Glycolysis / Gluconeogenesis; Pentose and glucuronate interconversions; Fructose and mannose metabolism; Galactose metabolism; Starch and sucrose metabolism; Streptomycin biosynthesis; Polyketide sugar unit biosynthesis; Acarbose and validamycin biosynthesis; Biosynthesis of various nucleotide sugars; Peptidoglycan biosynthesis
